Organism: Dacryopinax primogenitus. Proteins placed by automatic annotation (unreviewed entries).

Sub-pathway: myo-inositol from D-glucose 6-phosphate
Step 1 of 2: inositol-3-phosphate synthase (EC 5.5.1.4). Genes: DACRYDRAFT_94350 (M5FX06)
  D-glucose 6-phosphate = 1D-myo-inositol 3-phosphate [RHEA:10716]
Step 2 of 2: inositol-phosphate phosphatase (EC 3.1.3.25). Genes: DACRYDRAFT_78495 (M5G341)
  a myo-inositol phosphate + H2O = myo-inositol + phosphate [RHEA:24056]

Pathway: myo-inositol biosynthesis (polyol metabolism) in Dacryopinax primogenitus.
